Selenocompound metabolism - Cytobacillus gottheilii
KEGG pathway cgot00450
Organism: Cytobacillus gottheilii (Prokaryotes > Bacteria > Bacilli > Cytobacillus)
The steps and any description are KEGG's general ones. This genome's genes are matched to them by orthology.
Only part of this genome's gene assignments is listed here.
Class: Metabolism > Metabolism of other amino acids

Reactions:
- L-Selenocysteine => L-Alanine + Hydrogen selenide. L-Selenocysteine + Reduced acceptor <=> Hydrogen selenide + L-Alanine + Acceptor (R03599, EC 4.4.1.16). Catalysed by cysteine desulfurase / selenocysteine lyase: J1899_18840.
- L-Seryl-tRNA(Sec) + Selenophosphoric acid => L-Selenocysteinyl-tRNA(Sec). L-Seryl-tRNA(Sec) + Selenophosphoric acid <=> L-Selenocysteinyl-tRNA(Sec) + Orthophosphate (R08219, EC 2.9.1.1). Catalysed by L-seryl-tRNA(Ser) seleniumtransferase: J1899_11500.
- L-Selenocystathionine => Selenohomocysteine. L-Selenocystathionine + H2O <=> Selenohomocysteine + Ammonia + Pyruvate (R04941, EC 4.4.1.13). Catalysed by cysteine-S-conjugate beta-lyase: J1899_18050.
- L-Selenomethionine => Methaneselenol. L-Selenomethionine + H2O <=> Methaneselenol + Ammonia + 2-Oxobutanoate (R04770, EC 4.4.1.11). Catalysed by methionine-gamma-lyase: megL (J1899_17015).
- L-Selenomethionine => Selenomethionyl-tRNA(Met). ATP + L-Selenomethionine + tRNA(Met) <=> AMP + Diphosphate + Selenomethionyl-tRNA(Met) (R04773, EC 6.1.1.10). Catalysed by methionyl-tRNA synthetase: metG (J1899_00245).
- Selenite => Hydrogen selenide. Hydrogen selenide + 3 NADP+ + 3 H2O <=> Selenite + 3 NADPH + 5 H+ (R03596, EC 1.8.1.9). Catalysed by thioredoxin reductase (NADPH): J1899_03405, trxB (J1899_19575).
- Methylselenic acid => Methaneselenol. 2 NADPH + 2 H+ + Methylselenic acid <=> 2 NADP+ + 2 H2O + Methaneselenol (R09372, EC 1.8.1.9). Catalysed by thioredoxin reductase (NADPH): J1899_03405, trxB.
